One subsystem of AGORA2 Lactococcus garvieae TB25, a genome-scale metabolic model of Lactococcus garvieae TB25, version 2.01: 12 reactions and 18 genes.
Reactions are grouped by the subsystem they have in other AGORA2 strains.

reaction | equation | compartment | EC | gene rule | PMID
NAD Kinase | ATP + Nicotinamide adenine dinucleotide => ADP + proton + Nicotinamide adenine dinucleotide phosphate | cytoplasm | 2.7.1.23 | KS7_RS0109025 or WP_029343532.1 | -
NAD kinase (dTTP) | dTTP + Nicotinamide adenine dinucleotide => dTDP + proton + Nicotinamide adenine dinucleotide phosphate | cytoplasm | 2.7.1.23 | KS7_RS0109025 or WP_029343532.1 | -
nicotinamide-nucleotide adenylyltransferase | ATP + proton + NMN => Nicotinamide adenine dinucleotide + Diphosphate | cytoplasm | 2.7.7.1, 2.7.7.18 | KS7_RS0101915 or KS7_RS0106375 or KS7_RS0106555 | -
NMN phosphatase | ADP + proton + NMN => ATP + N-Ribosylnicotinamide | cytoplasm | 3.1.3.2 | KS7_RS0101915 or KS7_RS0100890 | -
Purine-Nucleoside Phosphorylase | hydrogenphosphate + N-Ribosylnicotinamide <=> proton + Nicotinamide + alpha-D-Ribose 1-phosphate | cytoplasm | 2.4.2.-, 2.4.2.1 | KS7_RS0101005 or KS7_RS0101000 or KS7_RS0100510 or WP_019292124.1 or WP_019292123.1 | -
nicotinamidase | Water + Nicotinamide => Nicotinate + Ammonium | cytoplasm | 3.5.1.19 | KS7_RS0109940 | -
NAPRTase | proton + Nicotinate + 5-Phospho-alpha-D-ribose 1-diphosphate => Nicotinate D-ribonucleotide + Diphosphate | cytoplasm | 2.4.2.11 | WP_019292562.1 or KS7_RS0106560 | -
Nicotinate-Nucleotide Adenylyltransferase | ATP + proton + Nicotinate D-ribonucleotide => Deamino-NAD+ + Diphosphate | cytoplasm | 2.7.7.1, 2.7.7.18 | 1091040.5.1211.peg or 1091040.5.1247.peg | -
NAD synthase (nh3) | ATP + Deamino-NAD+ + Ammonium => AMP + proton + Nicotinamide adenine dinucleotide + Diphosphate | cytoplasm | 6.3.1.5, 6.3.5.1 | 1091040.5.1250.peg | -
NAD Synthase (Glutamine-Hydrolysing) | ATP + Deamino-NAD+ + L-glutamine + Water => AMP + L-glutamate + proton + Nicotinamide adenine dinucleotide + Diphosphate | cytoplasm | 6.3.5.1 | WP_019292365.1 | -
Nicotinate-nucleotide dimethylbenzimidazole phosphoribosyltransferase | 5,6-Dimethylbenzimidazole + Nicotinate D-ribonucleotide => N1-(5-Phospho-alpha-D-ribosyl)-5,6-dimethylbenzimidazole + proton + Nicotinate | cytoplasm | 2.4.2.21 | - | -
nucleotide phosphatase | proton + Nicotinate + alpha-D-Ribose 1-phosphate <=> Nicotinate D-ribonucleoside + hydrogenphosphate | cytoplasm | 2.4.2.1 | KS7_RS0101005 or KS7_RS0101000 or KS7_RS0100510 or WP_019292124.1 or WP_019292123.1 | -

Genes: KS7_RS0109025, WP_029343532.1, 1091040.5.1250.peg, WP_019292365.1, WP_019292562.1, KS7_RS0106560, KS7_RS0101915, KS7_RS0106375, KS7_RS0106555, KS7_RS0100890, KS7_RS0109940, 1091040.5.1211.peg, 1091040.5.1247.peg, KS7_RS0101005, KS7_RS0101000, KS7_RS0100510, WP_019292124.1, WP_019292123.1

Subsystem: NAD metabolism